Pathway: Glyoxylate and dicarboxylate metabolism - Nitratidesulfovibrio vulgaris Miyazaki F
KEGG pathway dvm00630
Organism: Nitratidesulfovibrio vulgaris Miyazaki F (Prokaryotes > Bacteria > Thermodesulfobacteriota > Nitratidesulfovibrio)
The steps and any description are KEGG's general ones. This genome's genes are matched to them by orthology.
Class: Metabolism > Carbohydrate metabolism

Reactions
- 2-Phosphoglycolate => Glycolate. 2-Phosphoglycolate + H2O <=> Glycolate + Orthophosphate (R01334, EC 3.1.3.18). Catalysed by phosphoglycolate phosphatase: DvMF_0135, DvMF_1983, DvMF_0148.
- Glycolate + Oxygen <=> Glyoxylate + Hydrogen peroxide (R00475, EC 1.1.3.15). Catalysed by glycolate dehydrogenase FAD-linked subunit: DvMF_1862, DvMF_2875; glycolate dehydrogenase iron-sulfur subunit: DvMF_1863, DvMF_2874.
- Hydrogen peroxide => Oxygen. 2 Hydrogen peroxide <=> Oxygen + 2 H2O (R00009, EC 1.11.1.6). Catalysed by catalase: DvMF_1242.
- Glycine => L-Serine. 5,10-Methylenetetrahydrofolate + Glycine + H2O <=> Tetrahydrofolate + L-Serine (R00945, EC 2.1.2.1). Catalysed by glycine hydroxymethyltransferase: DvMF_3097.
- Hydroxypyruvate => D-Glycerate. D-Glycerate + NAD+ <=> Hydroxypyruvate + NADH + H+ (R01388, EC 1.1.1.29). Catalysed by glycerate dehydrogenase: DvMF_0209.
- Glycine => Ammonia. Glycine + Tetrahydrofolate + NAD+ <=> 5,10-Methylenetetrahydrofolate + Ammonia + CO2 + NADH + H+ (R01221, EC 1.4.1.27). Catalysed by glycine cleavage system P protein (glycine dehydrogenase) subunit 1: DvMF_0224; glycine cleavage system P protein (glycine dehydrogenase) subunit 2: DvMF_0223; dihydrolipoyl dehydrogenase: DvMF_0222; glycine cleavage system T protein (aminomethyltransferase): DvMF_0341; glycine cleavage system H protein: DvMF_0225.
- Citrate <=> cis-Aconitate. Citrate <=> cis-Aconitate + H2O (R01325, EC 4.2.1.3). Catalysed by aconitate hydratase: DvMF_3021.
- cis-Aconitate <=> Isocitrate. Isocitrate <=> cis-Aconitate + H2O (R01900, EC 4.2.1.3). Catalysed by aconitate hydratase: DvMF_3021.
- (S)-Malate <=> Glyoxylate. (S)-Malate + CoA <=> Acetyl-CoA + H2O + Glyoxylate (R00472, EC 2.3.3.9). Catalysed by malate synthase: DvMF_2183.
- Formate <=> CO2. Formate + NAD+ <=> H+ + CO2 + NADH (R00519, EC 1.17.1.9). Catalysed by formate dehydrogenase major subunit: DvMF_2533, DvMF_1217, DvMF_0643, DvMF_0646; formate dehydrogenase iron-sulfur subunit: DvMF_0647, DvMF_1216, DvMF_2534, DvMF_0644, DvMF_2597.
- Glycolate => Glyoxylate. Glycolate + Acceptor <=> Glyoxylate + Reduced acceptor (R00476, EC 1.1.99.14). Catalysed by glycolate dehydrogenase FAD-linked subunit: DvMF_1862, DvMF_2875; glycolate dehydrogenase iron-sulfur subunit: DvMF_1863, DvMF_2874.
- Glycolate <=> Glyoxylate. Glycolate + NAD+ <=> Glyoxylate + NADH + H+ (R00717, EC 1.1.1.29). Catalysed by glycerate dehydrogenase: DvMF_0209.
- L-Glutamate => L-Glutamine. ATP + L-Glutamate + Ammonia <=> ADP + Orthophosphate + L-Glutamine (R00253, EC 6.3.1.2). Catalysed by glutamine synthetase: DvMF_1590, DvMF_2099.
- Hydroxypyruvate <=> 2-Hydroxy-3-oxopropanoate (R01394, EC 5.3.1.22). Catalysed by hydroxypyruvate isomerase: DvMF_2929.
- D-Glycerate <=> 2-Hydroxy-3-oxopropanoate. D-Glycerate + NAD+ <=> 2-Hydroxy-3-oxopropanoate + NADH + H+ (R01745, EC 1.1.1.60). Catalysed by 2-hydroxy-3-oxopropionate reductase: DvMF_2927.
- D-Glycerate <=> 2-Hydroxy-3-oxopropanoate. D-Glycerate + NADP+ <=> 2-Hydroxy-3-oxopropanoate + NADPH + H+ (R01747, EC 1.1.1.60). Catalysed by 2-hydroxy-3-oxopropionate reductase: DvMF_2927.
- D-Glycerate => 2-Phospho-D-glycerate. D-Glycerate + ATP <=> 2-Phospho-D-glycerate + ADP (R08572, EC 2.7.1.165). Catalysed by glycerate 2-kinase: DvMF_2801.
- Acetate => Acetyl-CoA. ATP + Acetate + CoA <=> AMP + Diphosphate + Acetyl-CoA (R00235, EC 6.2.1.1). Catalysed by acetyl-CoA synthetase: DvMF_1775, DvMF_0003, DvMF_2783.
- N-Formylderivatives => Formate. Formamide + H2O <=> Formate + Ammonia (R00524, EC 3.5.1.49). Catalysed by formamidase: DvMF_1872.
- N-Formylderivatives => Formate. 10-Formyltetrahydrofolate + H2O <=> Formate + Tetrahydrofolate (R00944, EC 3.5.1.10). Catalysed by formyltetrahydrofolate deformylase: DvMF_0189.

Compounds on the reference map, across all species
Oxygen; CO2; Ammonia; Pyruvate; Acetyl-CoA; L-Glutamate; 2-Oxoglutarate; Hydrogen peroxide; Acetate; Oxaloacetate; Glycine; Succinate; Glyoxylate; Formate; L-Glutamine; L-Serine; Succinyl-CoA; Propanoyl-CoA; Glycerone phosphate; Butanoyl-CoA; (S)-Malate; Citrate; Glycolate; Hydroxypyruvate; 3-Phospho-D-glycerate; Oxalate; D-Glycerate; Glycolaldehyde; Isocitrate; Oxalyl-CoA; Acetoacetyl-CoA; cis-Aconitate; meso-Tartaric acid; 2-Phospho-D-glycerate; (S)-Methylmalonyl-CoA; Formyl-CoA; Crotonoyl-CoA; Pentanoyl-CoA; (R,R)-Tartaric acid; Dihydroxyfumarate; 2-Phosphoglycolate; 4-Hydroxy-2-oxoglutarate; 2-Hydroxy-3-oxopropanoate; D-Ribulose 1,5-bisphosphate; (R)-Methylmalonyl-CoA; Ethylene glycol; Mesaconate; 3-Ethylmalate; 3-Oxalomalate; 3-Propylmalate; Formyl phosphate; 2-Hydroxy-3-oxoadipate; 2-Hydroxy-3-oxosuccinate; trans-2,3-Epoxysuccinate; (R)-3-Hydroxybutanoyl-CoA; L-threo-3-Methylaspartate; L-Malyl-CoA; L-erythro-3-Methylmalyl-CoA; 2-Methylfumaryl-CoA; N-Formylderivatives; (2S)-Ethylmalonyl-CoA; (2S)-Methylsuccinyl-CoA; (2R)-Ethylmalonyl-CoA; D-Ribulose 1-phosphate

Modules complete in this genome
- Glycine cleavage system (M00621)

Related pathways
- Glycolysis / Gluconeogenesis; Citrate cycle (TCA cycle); Pentose phosphate pathway; Ascorbate and aldarate metabolism; Fatty acid degradation; Purine metabolism; Alanine, aspartate and glutamate metabolism; Glycine, serine and threonine metabolism; Pyruvate metabolism; Vitamin B6 metabolism; Nitrogen metabolism
